Monobactam biosynthesis - Citrobacter enshiensis
KEGG pathway cens00261
Organism: Citrobacter enshiensis (Prokaryotes > Bacteria > Enterobacteria > Citrobacter)
Genes are placed on KEGG's reference pathway by orthology. The organism may not use every step.
Class: Metabolism > Biosynthesis of other secondary metabolites

Reactions:
L-Aspartate => 4-Phospho-L-aspartate. ATP + L-Aspartate <=> ADP + 4-Phospho-L-aspartate (R00480, EC 2.7.2.4). Catalysed by aspartate kinase: lysC (P2W74_21625); bifunctional aspartokinase / homoserine dehydrogenase 2: metL (P2W74_22065).
Sulfate => Adenylyl sulfate. ATP + Sulfate <=> Diphosphate + Adenylyl sulfate (R00529, EC 2.7.7.4). Catalysed by sulfate adenylyltransferase subunit 1: cysN (P2W74_04695); sulfate adenylyltransferase subunit 2: cysD (P2W74_04690).
Pyruvate + L-Aspartate 4-semialdehyde => (2S,4S)-4-Hydroxy-2,3,4,5-tetrahydrodipicolinate. L-Aspartate 4-semialdehyde + Pyruvate <=> (2S,4S)-4-Hydroxy-2,3,4,5-tetrahydrodipicolinate + H2O (R10147, EC 4.3.3.7). Catalysed by 4-hydroxy-tetrahydrodipicolinate synthase: dapA (P2W74_06560).
(2S,4S)-4-Hydroxy-2,3,4,5-tetrahydrodipicolinate => 2,3,4,5-Tetrahydrodipicolinate. 2,3,4,5-Tetrahydrodipicolinate + NAD+ + H2O <=> (2S,4S)-4-Hydroxy-2,3,4,5-tetrahydrodipicolinate + NADH + H+ (R04198, EC 1.17.1.8). Catalysed by 4-hydroxy-tetrahydrodipicolinate reductase: dapB (P2W74_19370).
(2S,4S)-4-Hydroxy-2,3,4,5-tetrahydrodipicolinate => 2,3,4,5-Tetrahydrodipicolinate. 2,3,4,5-Tetrahydrodipicolinate + NADP+ + H2O <=> (2S,4S)-4-Hydroxy-2,3,4,5-tetrahydrodipicolinate + NADPH + H+ (R04199, EC 1.17.1.8). Catalysed by 4-hydroxy-tetrahydrodipicolinate reductase: dapB.

Other genes on the map:
asd (P2W74_01310): aspartate-semialdehyde dehydrogenase [K00133; EC 1.2.1.11]
